Protein homeostasis > ubiquitin-proteasome system > 26S proteasome > 19S regulatory particle > non-ATPase components
Punica granatum, MapMan bin assignment (PLAZA 5.0)

Identifier: 19.2.5.2.2
Parent bin: Protein homeostasis > ubiquitin-proteasome system > 26S proteasome > 19S regulatory particle
Child terms with annotated genes: Protein homeostasis > ubiquitin-proteasome system > 26S proteasome > 19S regulatory particle > non-ATPase components > regulatory component RPN1 (1); Protein homeostasis > ubiquitin-proteasome system > 26S proteasome > 19S regulatory particle > non-ATPase components > regulatory component RPN11 (2); Protein homeostasis > ubiquitin-proteasome system > 26S proteasome > 19S regulatory particle > non-ATPase components > regulatory component RPN12 (1); Protein homeostasis > ubiquitin-proteasome system > 26S proteasome > 19S regulatory particle > non-ATPase components > regulatory component RPN13 (1); Protein homeostasis > ubiquitin-proteasome system > 26S proteasome > 19S regulatory particle > non-ATPase components > regulatory component RPN2 (1); Protein homeostasis > ubiquitin-proteasome system > 26S proteasome > 19S regulatory particle > non-ATPase components > regulatory component RPN3 (1); Protein homeostasis > ubiquitin-proteasome system > 26S proteasome > 19S regulatory particle > non-ATPase components > regulatory component RPN5 (1); Protein homeostasis > ubiquitin-proteasome system > 26S proteasome > 19S regulatory particle > non-ATPase components > regulatory component RPN6 (1); Protein homeostasis > ubiquitin-proteasome system > 26S proteasome > 19S regulatory particle > non-ATPase components > regulatory component RPN7 (1); Protein homeostasis > ubiquitin-proteasome system > 26S proteasome > 19S regulatory particle > non-ATPase components > regulatory component RPN8 (2); Protein homeostasis > ubiquitin-proteasome system > 26S proteasome > 19S regulatory particle > non-ATPase components > regulatory component RPN9 (2); Protein homeostasis > ubiquitin-proteasome system > 26S proteasome > 19S regulatory particle > non-ATPase components > regulatory component RPN10 (1)

Protein homeostasis > ubiquitin-proteasome system > 26S proteasome > 19S regulatory particle > non-ATPase components > regulatory component RPN1 (1):
PGR142G0833

Protein homeostasis > ubiquitin-proteasome system > 26S proteasome > 19S regulatory particle > non-ATPase components > regulatory component RPN11 (2):
PGR083G1662, PGR031G3123

Protein homeostasis > ubiquitin-proteasome system > 26S proteasome > 19S regulatory particle > non-ATPase components > regulatory component RPN12 (1):
- PGR042G0055

Protein homeostasis > ubiquitin-proteasome system > 26S proteasome > 19S regulatory particle > non-ATPase components > regulatory component RPN13 (1):
PGR142G0598

Protein homeostasis > ubiquitin-proteasome system > 26S proteasome > 19S regulatory particle > non-ATPase components > regulatory component RPN2 (1):
PGR142G3676

Protein homeostasis > ubiquitin-proteasome system > 26S proteasome > 19S regulatory particle > non-ATPase components > regulatory component RPN3 (1):
- PGR083G1040

Protein homeostasis > ubiquitin-proteasome system > 26S proteasome > 19S regulatory particle > non-ATPase components > regulatory component RPN5 (1):
- PGR119G0924

Protein homeostasis > ubiquitin-proteasome system > 26S proteasome > 19S regulatory particle > non-ATPase components > regulatory component RPN6 (1):
PGR102G0488

Protein homeostasis > ubiquitin-proteasome system > 26S proteasome > 19S regulatory particle > non-ATPase components > regulatory component RPN7 (1):
- PGR083G1499

Protein homeostasis > ubiquitin-proteasome system > 26S proteasome > 19S regulatory particle > non-ATPase components > regulatory component RPN8 (2):
- PGR142G1198
- PGR042G1257

Protein homeostasis > ubiquitin-proteasome system > 26S proteasome > 19S regulatory particle > non-ATPase components > regulatory component RPN9 (2):
PGR031G1048 PGR042G1922

Protein homeostasis > ubiquitin-proteasome system > 26S proteasome > 19S regulatory particle > non-ATPase components > regulatory component RPN10 (1):
- PGR102G2817
